# Secondary metabolism > phenolics > flavonoid biosynthesis > anthocyanidins > dihydroflavonol 4-reductase

Organism: Daucus carota
Source: MapMan bin assignment (PLAZA 5.0)

Genes assigned to this bin (1):
- DCAR_021485

Identifier: 9.2.2.10.1
Parent bin: Secondary metabolism > phenolics > flavonoid biosynthesis > anthocyanidins
